Organism: Pedobacter cryoconitis. Proteins placed by automatic annotation (unreviewed entries).

Sub-pathway: FMN from riboflavin (ATP route)
Step 1 of 1: riboflavin kinase (EC 2.7.1.26); FAD synthase (EC 2.7.7.2). Genes: AY601_4853 (A0A127VK19)
  riboflavin + ATP = FMN + ADP + H(+) [RHEA:14357]
  FMN + ATP + H(+) = FAD + diphosphate [RHEA:17237]

Pathway: FMN biosynthesis (cofactor biosynthesis) in Pedobacter cryoconitis.
